ABC transporters - Streptomyces fungicidicus
KEGG pathway sfug02010
Organism: Streptomyces fungicidicus (Prokaryotes > Bacteria > Actinomycetota > Streptomyces)
Derived from the reference map by orthology, which does not show that the pathway is active here.
Only part of this genome's gene assignments is listed here.
Class: Environmental Information Processing > Membrane transport

Interactions and regulation (reference wiring, genes placed by orthology)
* Orthophosphate is linked to the complex of pstA + pstC + CNQ36_18755 [pstS] (relation type not given).
* Alkanesulfonate is linked to the complex of CNQ36_26080 [ssuB]/CNQ36_29755 [ssuB]/CNQ36_33180 [ssuB] + CNQ36_26075 [ssuC]/CNQ36_29760 [ssuC]/CNQ36_33175 [ssuC] + CNQ36_26085 [ssuA]/CNQ36_29750 [ssuA]/CNQ36_33185 [ssuA] (relation type not given).
* Oleandomycin is linked to CNQ36_10025 [oleC5] (relation type not given).
* Molybdate is linked to the complex of modB + modA (relation type not given).
* Galactose oligosaccharide/Cyclomaltodextrin/Maltodextrin is linked to the complex of CNQ36_09925 [ganQ] + CNQ36_09935 [cycB] (relation type not given).
* L-Valine/L-Leucine/L-Isoleucine is linked to CNQ36_08865 [livK] (relation type not given).
* Melibiose/Raffinose/Isomaltotriose is linked to CNQ36_25530 [msmG] (relation type not given).
* Sucrose/Maltose/alpha,alpha-Trehalose is linked to CNQ36_13565 [aglE] (relation type not given).
* alpha,alpha-Trehalose/Maltose is linked to CNQ36_03910 [thuE] (relation type not given).
* N-Acetyl-D-glucosamine is linked to ngcE (relation type not given).
* Chitobiose is linked to CNQ36_13365 [dasB] (relation type not given).
* Phospholipid is linked to the complex of CNQ36_11050 [mlaE] + CNQ36_11015 [mlaD] (relation type not given).
* Fe(III)hydroxamate is linked to the complex of CNQ36_02180 [fhuD] + fecE (relation type not given).
* Zinc cation is linked to CNQ36_11365 [znuB] (relation type not given).
* AI-2/D-Ribose/D-Xylose is linked to CNQ36_12475 [rbsB] (relation type not given).
* D-Galactofuranose is linked to CNQ36_01845 [ytfT]/CNQ36_01850 [ytfT] (relation type not given).
* Cobalt ion is linked to the complex of cbiQ + CNQ36_14425 [cbiM]/CNQ36_25250 [cbiM] + CNQ36_14435 [cbiO]/CNQ36_25235 [cbiO] + CNQ36_25245 [cbiN] (relation type not given).
* Nickel is linked to the complex of cbiQ + CNQ36_14425 [cbiM]/CNQ36_25250 [cbiM] + CNQ36_14435 [cbiO]/CNQ36_25235 [cbiO] (relation type not given).
* D-Rhamnose is linked to the complex of CNQ36_02900 [rhaP] + rhaS (relation type not given).

Genes
* CNQ36_08865: branched-chain amino acid ABC transporter substrate-binding protein [K01999]
* CNQ36_14435: cobalt ABC transporter ATP-binding protein [K02006]
* CNQ36_25235: cobalt ABC transporter [K02006]
* CNQ36_14425: cobalt ABC transporter permease [K02007]
* CNQ36_25250: cobalamin biosynthesis protein CbiM [K02007]
* cbiQ (CNQ36_14430): cobalt/nickel transport system permease protein [K02008]
* cbiQ (CNQ36_25240): cobalt/nickel transport system permease protein [K02008]
* CNQ36_25245: energy-coupling factor ABC transporter substrate-binding protein [K02009]
* modB (CNQ36_05425): molybdate transport system permease protein [K02018]
* modA (CNQ36_05420): molybdate transport system substrate-binding protein [K02020]
* pstC (CNQ36_16220): phosphate transport system permease protein [K02037]
* pstA (CNQ36_16225): phosphate transport system permease protein [K02038]
* CNQ36_18755: phosphate ABC transporter substrate-binding protein [K02040]
* CNQ36_11050: ABC transporter permease [K02066]
* CNQ36_11015: ABC transporter substrate-binding protein [K02067]
* ftsE (CNQ36_13530): cell division transport system ATP-binding protein [K09812]
* CNQ36_11365: metal ABC transporter permease [K09816]
* CNQ36_25530: sugar ABC transporter permease [K10119]
* ngcE (CNQ36_25420): N-acetylglucosamine transport system substrate-binding protein [K10200]
* CNQ36_13565: sugar ABC transporter substrate-binding protein [K10232]
* CNQ36_03910: ABC transporter substrate-binding protein [K10236]
* CNQ36_12475: transporter [K10439]
* CNQ36_10970: sugar ABC transporter permease [K10547]
* CNQ36_10965: sugar ABC transporter ATP-binding protein [K10548; EC 7.5.2.-]
* rhaS (CNQ36_02890): rhamnose transport system substrate-binding protein [K10559]
* CNQ36_02900: ABC transporter permease [K10560]
* fecE (CNQ36_02185): ferric hydroxamate transport system ATP-binding protein [K10829; EC 7.2.2.16]
* CNQ36_26085: sulfate ABC transporter substrate-binding protein [K15553]
* CNQ36_29750: aliphatic sulfonates ABC transporter substrate-binding protein [K15553]
* CNQ36_33185: bicyclomycin resistance protein [K15553]
* CNQ36_26075: ABC transporter permease [K15554]
* CNQ36_29760: sulfate ABC transporter permease [K15554]
* CNQ36_33175: ABC transporter permease [K15554]
* CNQ36_26080: sulfate ABC transporter ATP-binding protein [K15555; EC 7.6.2.14]
* CNQ36_29755: sulfate ABC transporter ATP-binding protein [K15555; EC 7.6.2.14]
* CNQ36_33180: ABC transporter ATP-binding protein [K15555; EC 7.6.2.14]
* CNQ36_09935: sugar ABC transporter substrate-binding protein [K15770]
* CNQ36_09925: ABC transporter permease [K15772]
* CNQ36_13365: sugar transporter [K17330]
* CNQ36_10025: ABC transporter [K18233]
* CNQ36_11220: multidrug ABC transporter ATP-binding protein [K18888]
* CNQ36_02180: ABC transporter substrate-binding protein [K23227]
* CNQ36_01845: ABC transporter permease [K23509]
* CNQ36_01850: ATPase [K23509]
